A KEGG organism pathway
Organism: Hydrogenophaga sp. SNF1 (Prokaryotes > Bacteria > Betaproteobacteria > Hydrogenophaga)
Derived from the reference map by orthology, which does not show that the pathway is active here.

## Reaction sequence 1 (genes listed for only part of it)
Step 1: UDP-N-acetyl-alpha-D-glucosamine => UDP-3-O-(3-hydroxytetradecanoyl)-N-acetylglucosamine. (3R)-3-Hydroxytetradecanoyl-[acyl-carrier protein] + UDP-N-acetyl-alpha-D-glucosamine <=> Acyl-carrier protein + UDP-3-O-(3-hydroxytetradecanoyl)-N-acetylglucosamine (R04567, EC 2.3.1.129). Catalysed by UDP-N-acetylglucosamine acyltransferase: lpxA (SOM08_13155).
Step 2: UDP-3-O-(3-hydroxytetradecanoyl)-N-acetylglucosamine => UDP-3-O-(3-hydroxytetradecanoyl)-D-glucosamine. UDP-3-O-(3-hydroxytetradecanoyl)-N-acetylglucosamine + H2O <=> UDP-3-O-(3-hydroxytetradecanoyl)-D-glucosamine + Acetate (R04587, EC 3.5.1.108). Catalysed by UDP-3-O-[3-hydroxymyristoyl] N-acetylglucosamine deacetylase: lpxC (SOM08_17615).
Step 3: UDP-3-O-(3-hydroxytetradecanoyl)-D-glucosamine => UDP-2,3-bis(3-hydroxytetradecanoyl)glucosamine. UDP-3-O-(3-hydroxytetradecanoyl)-D-glucosamine + (3R)-3-Hydroxytetradecanoyl-[acyl-carrier protein] <=> UDP-2,3-bis(3-hydroxytetradecanoyl)glucosamine + Acyl-carrier protein (R04550, EC 2.3.1.191). Catalysed by UDP-3-O-[3-hydroxymyristoyl] glucosamine N-acyltransferase: lpxD (SOM08_13145).
Step 4: UDP-2,3-bis(3-hydroxytetradecanoyl)glucosamine => Lipid X. UDP-2,3-bis(3-hydroxytetradecanoyl)glucosamine + H2O <=> UMP + Lipid X (R04549, EC 3.6.1.54). Catalysed by UDP-2,3-diacylglucosamine hydrolase: SOM08_09205.
Step 5: UDP-2,3-bis(3-hydroxytetradecanoyl)glucosamine + Lipid X => Lipid A disaccharide. UDP-2,3-bis(3-hydroxytetradecanoyl)glucosamine + Lipid X <=> UDP + Lipid A disaccharide (R04606, EC 2.4.1.182). Catalysed by lipid-A-disaccharide synthase: lpxB (SOM08_13160).
Step 6: Lipid A disaccharide => 2,3,2'3'-Tetrakis(3-hydroxytetradecanoyl)-D-glucosaminyl-1,6-beta-D-glucosamine 1,4'-bisphosphate. ATP + Lipid A disaccharide <=> ADP + 2,3,2'3'-Tetrakis(3-hydroxytetradecanoyl)-D-glucosaminyl-1,6-beta-D-glucosamine 1,4'-bisphosphate (R04657, EC 2.7.1.130). Catalysed by tetraacyldisaccharide 4'-kinase: lpxK (SOM08_13850).
Step 7: 2,3,2'3'-Tetrakis(3-hydroxytetradecanoyl)-D-glucosaminyl-1,6-beta-D-glucosamine 1,4'-bisphosphate => 3-Deoxy-D-manno-octulosonyl-lipid IV(A). Reaction R04658. No gene is listed for this step.
Step 8: 3-Deoxy-D-manno-octulosonyl-lipid IV(A) => KDO2-lipid IVA. Reaction R05074. No gene is listed for this step.
Step 9: KDO2-lipid IVA => Lauroyl-KDO2-lipid IV(A). Dodecanoyl-[acyl-carrier protein] + KDO2-lipid IVA <=> Lauroyl-KDO2-lipid IV(A) + Acyl-carrier protein (R05146, EC 2.3.1.241). Catalysed by Kdo2-lipid IVA lauroyltransferase/acyltransferase: SOM08_04315, SOM08_04320.
Step 10: Lauroyl-KDO2-lipid IV(A) => KDO2-lipid A. Reaction R05075. No gene is listed for this step.

## Further reactions
* 1-Dephospho-KDO2-lipid A => 1-PEtN-KDO2-lipid A. Phosphatidylethanolamine + 1-Dephospho-KDO2-lipid A <=> Diacylglycerol + 1-PEtN-KDO2-lipid A (R12202, EC 2.7.8.43). Catalysed by lipid A ethanolaminephosphotransferase: SOM08_21810.
* 4'-Dephosphorylated 1-PEtN-KDO-lipid A => H. pylori KDO-lipid A. 4'-Dephosphorylated 1-PEtN-KDO-lipid A + H2O <=> H. pylori KDO-lipid A + (R)-3-(Tetradecanoyloxy)hexadecanoic acid (R12204, EC 3.1.1.-). Catalysed by lipid A 3-O-deacylase: SOM08_08605.
* 3-Deoxy-D-manno-octulosonyl-lipid IV(A) => 4-O-Phospho-alpha-Kdo-(2->6)-lipid IVA. 3-Deoxy-D-manno-octulosonyl-lipid IV(A) + ATP <=> 4-O-Phospho-alpha-Kdo-(2->6)-lipid IVA + ADP (R09767, EC 2.7.1.166). Catalysed by 3-deoxy-D-manno-octulosonic acid kinase: SOM08_06380.
* KDO2-lipid A => KDO2-lipid A 1-(2-aminoethyl diphosphate). Phosphatidylethanolamine + KDO2-lipid A <=> Diacylglycerol + KDO2-lipid A 1-(2-aminoethyl diphosphate) (R11555, EC 2.7.8.43). Catalysed by lipid A ethanolaminephosphotransferase: SOM08_21810.
* KDO2-lipid A 1-(2-aminoethyl diphosphate) => KDO2-lipid A 1,4'-bis(2-aminoethyl diphosphate). Phosphatidylethanolamine + KDO2-lipid A 1-(2-aminoethyl diphosphate) <=> Diacylglycerol + KDO2-lipid A 1,4'-bis(2-aminoethyl diphosphate) (R11557, EC 2.7.8.43). Catalysed by lipid A ethanolaminephosphotransferase: SOM08_21810.
* KDO2-lipid A => 3'-O-Deacylated KDO2-lipid A. KDO2-lipid A + H2O <=> 3'-O-Deacylated KDO2-lipid A + (R)-3-(Tetradecanoyloxy)tetradecanoic acid (R12196, EC 3.1.1.-). Catalysed by lipid A 3-O-deacylase: SOM08_08605.
* Octadecanoyl-[acyl-carrier protein] + H. pylori KDO2-lipid IVA <=> Stearoyl-KDO2-lipid IVA + Acyl-carrier protein (R12193, EC 2.3.1.-). Catalysed by Kdo2-lipid IVA lauroyltransferase/acyltransferase: SOM08_04315, SOM08_04320.

## Other genes on the map
* SOM08_06375: O-antigen ligase family protein [K02847; EC 2.4.99.26]

Name of this pathway: Lipopolysaccharide biosynthesis - Hydrogenophaga sp. SNF1
KEGG pathway hydr00540
Class: Metabolism > Glycan biosynthesis and metabolism

Lipopolysaccharide (LPS) is the major component of the outer membrane of Gram-negative bacteria consisting of three domains: a hydrophobic anchor called lipid A, a non-repeating core oligosaccharide (OS) and a repetitive glycan polymer called O-antigen or O-polysaccharide (O-PS). The enzymes for the biosynthesis of lipid A are well conserved among Gram-negative bacterial species. The core OS connecting lipid A with O-antigen is divided into inner and outer parts. Five core types, K-12 and R1-R4, are identified in Escherichia coli, with the common inner part composed of Kdo (ketodeoxyoctulosonic acid) and Hep (heptose) residues and the outer part made of various sugar residues. O-antigen is the most variable part used for serotyping of pathogenic Escherichia coli, where about 170 types are known. All three domains are involved in toxicity, pathogenicity, antimicrobial resistance and other activities.
